One subsystem of SRR22360817_bin.21 (ParkinsonLab/Chicken_microbiome), a genome-scale metabolic model of Candidatus Gallimonas intestinavium: 3 reactions and 1 gene.

1. Xanthosine-5'-phosphate:ammonia ligase (AMP-forming), EC 6.3.5.2, 6.3.4.1
   ATP + NH3 + XMP -> 3 H+ + AMP + PPi + GMP  (cytosol)
   Genes: k141_62813_980_309

2. Xanthosine-5'-phosphate:L-glutamine amido-ligase (AMP-forming), EC 6.3.5.2, 6.3.4.1
   H2O + ATP + L-Glutamine + XMP -> 3 H+ + AMP + PPi + L-Glutamate + GMP  (cytosol)
   Genes: k141_62813_980_309

3. 6-thioxanthine 5'-monophosphate:L-glutamine amido-ligase (AMP-forming), EC 6.3.5.2, 6.3.4.1
   H2O + ATP + L-Glutamine + 6-Thioxanthine 5'-monophosphate -> 3 H+ + AMP + PPi + L-Glutamate + 6-Thioguanosine monophosphate  (cytosol)
   Genes: k141_62813_980_309

Subsystem: guanosine ribonucleotides de novo biosynthesis